MapMan bin: Lipid metabolism > sphingolipid biosynthesis > ceramide synthase (LOH)
Species: Musa acuminata
Database: MapMan bin assignment (PLAZA 5.0)
Identifier: 5.4.6
Parent bin: Lipid metabolism > sphingolipid biosynthesis

Genes assigned to this bin (7):
Ma08_g24210, Ma09_g14080, Ma10_g02450, Ma10_g22360, Ma03_g10290, Ma05_g26290, Ma09_g17840
